Pathway: Type I polyketide structures - Amycolatopsis albispora
KEGG pathway aab01052
Organism: Amycolatopsis albispora (Prokaryotes > Bacteria > Actinomycetota > Amycolatopsis)
The steps and any description are KEGG's general ones. This genome's genes are matched to them by orthology.
Class: Metabolism > Metabolism of terpenoids and polyketides

## Genes
- A4R43_38480: MGT family glycosyltransferase [K16388]
- A4R43_38470: cytochrome [K16389]
- A4R43_38465: cytochrome [K16390]
